L-methionine biosynthesis via de novo pathway in Sclerotinia sclerotiorum 1980 UF-70

Class: Amino-acid biosynthesis. Proteins placed by automatic annotation (unreviewed entries).

Sub-pathway: L-homoserine from L-aspartate
Step 3 of 3: homoserine dehydrogenase (EC 1.1.1.3). Genes: SS1G_14424 (A7F9Z3)
  L-homoserine + NADP(+) = L-aspartate 4-semialdehyde + NADPH + H(+) [RHEA:15761]

Not placed at a step:
Other members. Genes: SS1G_10919 (A7F002)
